Proline degradation in Lacunisphaera limnophila IG16b

Genome GCF_001746835.1 (Verrucomicrobiota); 2 of 2 orthologous groups present.

- AdhE, Succinate-semialdehyde dehydrogenase (COG1012; EC 1.2.1.16): Verru16B_RS01645 (WP_069963549.1, 513 aa), Verru16B_RS04290 (WP_069963592.1, 993 aa), Verru16B_RS04690 (WP_069961203.1, 288 aa), Verru16B_RS04705 (WP_083270103.1, 499 aa), Verru16B_RS12435 (WP_069962581.1, 529 aa)
- PutA, Proline dehydrogenase (COG0506; EC 1.5.5.2): Verru16B_RS04290 (WP_069963592.1, 993 aa)
